Lysine biosynthesis - Glycine soja (wild soybean)
KEGG pathway gsj00300
Organism: Glycine soja (wild soybean) (Eukaryotes > Plants > Eudicots > Pea family)
The steps and any description are KEGG's general ones. This genome's genes are matched to them by orthology.
Class: Metabolism > Amino acid metabolism

## Lysine biosynthesis, DAP aminotransferase pathway, aspartate => lysine (module M00527, complete in this genome)
Step 1: L-Aspartate => 4-Phospho-L-aspartate. ATP + L-Aspartate <=> ADP + 4-Phospho-L-aspartate (R00480, EC 2.7.2.4). Catalysed by aspartate kinase: 114382989, 114388937, 114390721, 114400755; bifunctional aspartokinase / homoserine dehydrogenase 1: 114412867, 114421642.
Step 2: 4-Phospho-L-aspartate => L-Aspartate 4-semialdehyde. L-Aspartate 4-semialdehyde + Orthophosphate + NADP+ <=> 4-Phospho-L-aspartate + NADPH + H+ (R02291, EC 1.2.1.11). Catalysed by aspartate-semialdehyde dehydrogenase: 114413679, 114421231.
Step 3: L-Aspartate 4-semialdehyde => (2S,4S)-4-Hydroxy-2,3,4,5-tetrahydrodipicolinate. L-Aspartate 4-semialdehyde + Pyruvate <=> (2S,4S)-4-Hydroxy-2,3,4,5-tetrahydrodipicolinate + H2O (R10147, EC 4.3.3.7). Catalysed by 4-hydroxy-tetrahydrodipicolinate synthase: 114396833, 114405848, 114425274.
Step 4: (2S,4S)-4-Hydroxy-2,3,4,5-tetrahydrodipicolinate => 2,3,4,5-Tetrahydrodipicolinate. 2,3,4,5-Tetrahydrodipicolinate + NAD+ + H2O <=> (2S,4S)-4-Hydroxy-2,3,4,5-tetrahydrodipicolinate + NADH + H+ (R04198, EC 1.17.1.8). Catalysed by 4-hydroxy-tetrahydrodipicolinate reductase: 114389080, 114418348. Alternatively: 2,3,4,5-Tetrahydrodipicolinate + NADP+ + H2O <=> (2S,4S)-4-Hydroxy-2,3,4,5-tetrahydrodipicolinate + NADPH + H+ (R04199, EC 1.17.1.8). Catalysed by 4-hydroxy-tetrahydrodipicolinate reductase: 114389080, 114418348.
Step 5: 2,3,4,5-Tetrahydrodipicolinate <=> LL-2,6-Diaminoheptanedioate. LL-2,6-Diaminoheptanedioate + 2-Oxoglutarate <=> 2,3,4,5-Tetrahydrodipicolinate + L-Glutamate + H2O (R07613, EC 2.6.1.83). Catalysed by LL-diaminopimelate aminotransferase: 114419446, 114421345, 114423854.
Step 6: LL-2,6-Diaminoheptanedioate <=> meso-2,6-Diaminoheptanedioate (R02735, EC 5.1.1.7). Catalysed by diaminopimelate epimerase: 114400099, 114407015.
Step 7: meso-2,6-Diaminoheptanedioate => L-Lysine. meso-2,6-Diaminoheptanedioate <=> L-Lysine + CO2 (R00451, EC 4.1.1.20). Catalysed by diaminopimelate decarboxylase: 114380819, 114399895, 114407082.

## Further reactions
- L-Homoserine <=> L-Aspartate 4-semialdehyde. L-Homoserine + NAD+ <=> L-Aspartate 4-semialdehyde + NADH + H+ (R01773, EC 1.1.1.3). Catalysed by bifunctional aspartokinase / homoserine dehydrogenase 1: 114412867, 114421642.
- L-Homoserine <=> L-Aspartate 4-semialdehyde. L-Homoserine + NADP+ <=> L-Aspartate 4-semialdehyde + NADPH + H+ (R01775, EC 1.1.1.3). Catalysed by bifunctional aspartokinase / homoserine dehydrogenase 1: 114412867, 114421642.

## Modules complete in this genome
- Lysine biosynthesis, DAP aminotransferase pathway, aspartate => lysine (M00527)
